Organism: Eucalyptus grandis

Inferred computationally, by protein orthology, from the curated rice pathway; names of forms and residue numbers follow that pathway's proteins.

Steps in order:

Step 1. Asparaginase
Inputs: H2O + L-Asn
Outputs: L-Asp + NH3
Location: cytosol
Catalyst: asparaginase, asparaginase activity (EC 3.5.1.1)
Where:
  L-Asn = L-asparagine zwitterion
  L-Asp = L-aspartate(1-)
  asparaginase = any of LOC104442082, LOC104449888, Homologues of asparaginase (LOC_Os03g40070), LOC104449297
  Homologues of asparaginase (LOC_Os03g40070) = any of LOC104421003, LOC104420996
Followed by: step 2
Leads on, in another pathway, to: Aspartate aminotransferase; Conversion of L-Glu to L-Asp

Step 2. Aspartate aminotransferase
Inputs: L-Asp + 2OG
Outputs: L-Glu + OA
Location: cytosol
Where:
  2OG = 2-oxoglutarate(2-)
  L-Glu = L-glutamate(1-)
  OA = oxaloacetate(2-)

Participating genes (5): LOC104420996, LOC104421003, LOC104442082, LOC104449297, LOC104449888

Pathway: Asparagine degradation I
Plant Reactome R-EGR-1119393; GO: obsolete L-asparagine catabolic process via L-aspartate (GO:0033345)

Part of: Amino acid catabolism